Chloroalkane and chloroalkene degradation - Flavobacterium panici
KEGG pathway fpb00625
Organism: Flavobacterium panici (Prokaryotes > Bacteria > Bacteroidota > Flavobacterium)
The steps and any description are KEGG's general ones. This genome's genes are matched to them by orthology.
Class: Metabolism > Xenobiotics biodegradation and metabolism

Reactions:
Chloroacetaldehyde => Chloroacetic acid. Chloroacetaldehyde + NAD+ + H2O <=> Chloroacetic acid + NADH + H+ (R05286, EC 1.2.1.3). Catalysed by aldehyde dehydrogenase (NAD+): NLJ00_23115.
trans-3-Chloroallyl aldehyde => trans-3-Chloroacrylic acid. trans-3-Chloroallyl aldehyde + H2O <=> trans-3-Chloroacrylic acid + 2 H+ (R05237, EC 1.2.1.3). Catalysed by aldehyde dehydrogenase (NAD+): NLJ00_23115.
cis-3-Chloroallyl aldehyde => cis-3-Chloroacrylic acid. cis-3-Chloroallyl aldehyde + H2O <=> cis-3-Chloroacrylic acid + 2 H+ (R05238, EC 1.2.1.3). Catalysed by aldehyde dehydrogenase (NAD+): NLJ00_23115.
